Organism: Mycolicibacterium alvei. Proteins placed by automatic annotation (unreviewed entries).

Sub-pathway: 1,4-dihydroxy-2-naphthoate from chorismate
Step 2 of 7: 2-succinyl-5-enolpyruvyl-6-hydroxy-3-cyclohexene-1-carboxylic-acid synthase (EC 2.2.1.9). Genes: menD (MALV_26730, A0A6N4USZ7)
  isochorismate + 2-oxoglutarate + H(+) = 5-enolpyruvoyl-6-hydroxy-2-succinyl-cyclohex-3-ene-1-carboxylate + CO2 [RHEA:25593]
Step 4 of 7: o-succinylbenzoate synthase (EC 4.2.1.113). Genes: menC_2 (MALV_26790, A0A6N4UV80)
  (1R,6R)-6-hydroxy-2-succinyl-cyclohexa-2,4-diene-1-carboxylate = 2-succinylbenzoate + H2O [RHEA:10196]
Step 6 of 7: 1,4-dihydroxy-2-naphthoyl-CoA synthase (EC 4.1.3.36). Genes: menB (MALV_26880, A0A6N4UUQ9)
  2-succinylbenzoyl-CoA + H(+) = 1,4-dihydroxy-2-naphthoyl-CoA + H2O [RHEA:26562]

Pathway: 1,4-dihydroxy-2-naphthoate biosynthesis (quinol/quinone metabolism) in Mycolicibacterium alvei.
